Organism: Paracidovorax valerianellae. Proteins placed by automatic annotation (unreviewed entries).

Member: glucose-1-phosphate adenylyltransferase (EC 2.7.7.27). Genes: glgC (SAMN05192589_101419, A0A1G6JJF2)
  alpha-D-glucose 1-phosphate + ATP + H(+) = ADP-alpha-D-glucose + diphosphate [RHEA:12120]
Member: starch synthase (EC 2.4.1.21). Genes: glgA (SAMN05192589_101423, A0A1G6JK56)
  [(1->4)-alpha-D-glucosyl](n) + ADP-alpha-D-glucose = [(1->4)-alpha-D-glucosyl](n+1) + ADP + H(+) [RHEA:18189]
Other members. Genes: glgB (SAMN05192589_102267, A0A1G6LX70)

Pathway: glycogen biosynthesis (glycan biosynthesis) in Paracidovorax valerianellae.
